Chorismate biosynthesis in Pandoraea captiosa

Class: Metabolic intermediate biosynthesis. Proteins placed by automatic annotation (unreviewed entries).

Sub-pathway: chorismate from D-erythrose 4-phosphate and phosphoenolpyruvate
Step 1 of 7: 3-deoxy-7-phosphoheptulonate synthase (EC 2.5.1.54). Genes: PCA31118_02222 (A0A5E4ZYJ0)
  D-erythrose 4-phosphate + phosphoenolpyruvate + H2O = 7-phospho-2-dehydro-3-deoxy-D-arabino-heptonate + phosphate [RHEA:14717]
Step 2 of 7: 3-dehydroquinate synthase (EC 4.2.3.4). Genes: aroB (PCA31118_04229, A0A5E5AHJ5)
  7-phospho-2-dehydro-3-deoxy-D-arabino-heptonate = 3-dehydroquinate + phosphate [RHEA:21968]
Step 3 of 7: 3-dehydroquinate dehydratase (EC 4.2.1.10). Genes: aroQ (PCA31118_02661, A0A5E5A3E9), aroQ (PCA31118_03055, A0A5E5A881)
  3-dehydroquinate = 3-dehydroshikimate + H2O [RHEA:21096]
Step 4 of 7: shikimate dehydrogenase (NADP(+)) (EC 1.1.1.25). Genes: aroE (PCA31118_02652, A0A5E5A1Y7)
  shikimate + NADP(+) = 3-dehydroshikimate + NADPH + H(+) [RHEA:17737]
Step 5 of 7: shikimate kinase (EC 2.7.1.71). Genes: aroK (PCA31118_00714, A0A5E4ZK72), aroK_1 (PCA31118_04228, A0A5E5AIZ4), aroK (PCA31118_04327, A0A5E5AJU8)
  shikimate + ATP = 3-phosphoshikimate + ADP + H(+) [RHEA:13121]
Step 6 of 7: 3-phosphoshikimate 1-carboxyvinyltransferase (EC 2.5.1.19). Genes: aroA (PCA31118_03277, A0A5E5A7P9)
  3-phosphoshikimate + phosphoenolpyruvate = 5-O-(1-carboxyvinyl)-3-phosphoshikimate + phosphate [RHEA:21256]
Step 7 of 7: chorismate synthase (EC 4.2.3.5). Genes: aroC (PCA31118_00361, A0A5E4ZKN8)
  5-O-(1-carboxyvinyl)-3-phosphoshikimate = chorismate + phosphate [RHEA:21020]
